Organism: Penicillium vulpinum. Proteins placed by automatic annotation (unreviewed entries).

Sub-pathway: D-glucuronate from myo-inositol
Step 1 of 1: inositol oxygenase (EC 1.13.99.1). Genes: PENVUL_c080G01723 (A0A1V6R8W7), PENVUL_c002G10236 (A0A1V6SC10)
  myo-inositol + O2 = D-glucuronate + H2O + H(+) [RHEA:23696]

Pathway: myo-inositol degradation into D-glucuronate (polyol metabolism) in Penicillium vulpinum.
